Vesicle trafficking > post-Golgi trafficking > target membrane fusion > regulation > tethering factor (TNO1)
Trifolium pratense, MapMan bin assignment (PLAZA 5.0)

Identifier: 22.3.5.2.2
Parent bin: Vesicle trafficking > post-Golgi trafficking > target membrane fusion > regulation

Genes assigned to this bin (1):
- TPR.G14240
